A KEGG organism pathway
Organism: Vibrio alginolyticus (Prokaryotes > Bacteria > other Gammaproteobacteria > Vibrio)
Genes are placed on KEGG's reference pathway by orthology. The organism may not use every step.

## Reactions
  Chloroacetaldehyde => Chloroacetic acid. Chloroacetaldehyde + NAD+ + H2O <=> Chloroacetic acid + NADH + H+ (R05286, EC 1.2.1.3). Catalysed by aldehyde dehydrogenase (NAD+): N646_3146.
  trans-3-Chloro-2-propene-1-ol => trans-3-Chloroallyl aldehyde. trans-3-Chloro-2-propene-1-ol + NAD+ <=> trans-3-Chloroallyl aldehyde + NADH + H+ (R05233, EC 1.1.1.1). Catalysed by S-(hydroxymethyl)glutathione dehydrogenase / alcohol dehydrogenase: N646_3525; acetaldehyde dehydrogenase / alcohol dehydrogenase: N646_1240; alcohol dehydrogenase: N646_4592.
  trans-3-Chloroallyl aldehyde => trans-3-Chloroacrylic acid. trans-3-Chloroallyl aldehyde + H2O <=> trans-3-Chloroacrylic acid + 2 H+ (R05237, EC 1.2.1.3). Catalysed by aldehyde dehydrogenase (NAD+): N646_3146.
  cis-3-Chloro-2-propene-1-ol => cis-3-Chloroallyl aldehyde. cis-3-Chloro-2-propene-1-ol + NAD+ <=> cis-3-Chloroallyl aldehyde + NADH + H+ (R05234, EC 1.1.1.1). Catalysed by S-(hydroxymethyl)glutathione dehydrogenase / alcohol dehydrogenase: N646_3525; acetaldehyde dehydrogenase / alcohol dehydrogenase: N646_1240; alcohol dehydrogenase: N646_4592.
  cis-3-Chloroallyl aldehyde => cis-3-Chloroacrylic acid. cis-3-Chloroallyl aldehyde + H2O <=> cis-3-Chloroacrylic acid + 2 H+ (R05238, EC 1.2.1.3). Catalysed by aldehyde dehydrogenase (NAD+): N646_3146.

The pathway described above: Chloroalkane and chloroalkene degradation - Vibrio alginolyticus
KEGG pathway vag00625
Class: Metabolism > Xenobiotics biodegradation and metabolism
